(R)-noradrenaline biosynthesis in Leptonychotes weddellii

Class: Catecholamine biosynthesis. Proteins placed by automatic annotation (unreviewed entries).

Sub-pathway: (R)-noradrenaline from dopamine
Step 1 of 1: dopamine beta-monooxygenase (EC 1.14.17.1). Genes: LOC102727556 (A0A2U3YRP1)
  dopamine + 2 L-ascorbate + O2 = (R)-noradrenaline + 2 monodehydro-L-ascorbate radical + H2O [RHEA:19117]
